PGSC0003DMG400003706 targets
Solanum tuberosum, PlantRegMap

Method: promoter motif matches that lie in conserved elements or pass the FunTFBS conservation filter

Targets with a functional binding site (FunTFBS) (294):
PGSC0003DMG400000133, PGSC0003DMG400000138, PGSC0003DMG400000150, PGSC0003DMG400000440, PGSC0003DMG400000495, PGSC0003DMG400000820, PGSC0003DMG400000993, PGSC0003DMG400001128, PGSC0003DMG400001315, PGSC0003DMG400001363, PGSC0003DMG400001456, PGSC0003DMG400001614, PGSC0003DMG400001620, PGSC0003DMG400001658, PGSC0003DMG400001977, PGSC0003DMG400002107, PGSC0003DMG400002502, PGSC0003DMG400002691, PGSC0003DMG400002716, PGSC0003DMG400002741, PGSC0003DMG400003001, PGSC0003DMG400003129, PGSC0003DMG400003248, PGSC0003DMG400003626, PGSC0003DMG400003765,
PGSC0003DMG400003978, PGSC0003DMG400004214, PGSC0003DMG400004273, PGSC0003DMG400004285, PGSC0003DMG400004371, PGSC0003DMG400004416, PGSC0003DMG400004699, PGSC0003DMG400004746, PGSC0003DMG400005039, PGSC0003DMG400005147, PGSC0003DMG400005189, PGSC0003DMG400005646, PGSC0003DMG400005677, PGSC0003DMG400005773, PGSC0003DMG400005795, PGSC0003DMG400005971, PGSC0003DMG400006083, PGSC0003DMG400006221, PGSC0003DMG400006329, PGSC0003DMG400006705, PGSC0003DMG400006741, PGSC0003DMG400006782, PGSC0003DMG400006991, PGSC0003DMG400007090, PGSC0003DMG400007334,
PGSC0003DMG400007372, PGSC0003DMG400007558, PGSC0003DMG400007703, PGSC0003DMG400007975, PGSC0003DMG400008145, PGSC0003DMG400008170, PGSC0003DMG400008290, PGSC0003DMG400008589, PGSC0003DMG400008598, PGSC0003DMG400008788, PGSC0003DMG400008897, PGSC0003DMG400008913, PGSC0003DMG400008941, PGSC0003DMG400008981, PGSC0003DMG400009158, PGSC0003DMG400009163, PGSC0003DMG400009208, PGSC0003DMG400009501, PGSC0003DMG400009533, PGSC0003DMG400009881, PGSC0003DMG400009936, PGSC0003DMG400010363, PGSC0003DMG400010573, PGSC0003DMG400010911, PGSC0003DMG400011058,
PGSC0003DMG400011089, PGSC0003DMG400011234, PGSC0003DMG400011248, PGSC0003DMG400011332, PGSC0003DMG400011347, PGSC0003DMG400011381, PGSC0003DMG400011649, PGSC0003DMG400012229, PGSC0003DMG400012319, PGSC0003DMG400012427, PGSC0003DMG400012572, PGSC0003DMG400012742, PGSC0003DMG400012993, PGSC0003DMG400013095, PGSC0003DMG400013237, PGSC0003DMG400013406, PGSC0003DMG400013523, PGSC0003DMG400013633, PGSC0003DMG400014198, PGSC0003DMG400014507, PGSC0003DMG400014598, PGSC0003DMG400014966, PGSC0003DMG400015200, PGSC0003DMG400015479, PGSC0003DMG400015516,
PGSC0003DMG400015535, PGSC0003DMG400015772, PGSC0003DMG400016144, PGSC0003DMG400016200, PGSC0003DMG400016205, PGSC0003DMG400016239, PGSC0003DMG400016398, PGSC0003DMG400016417, PGSC0003DMG400016446, PGSC0003DMG400016465, PGSC0003DMG400016859, PGSC0003DMG400016880, PGSC0003DMG400017233, PGSC0003DMG400017402, PGSC0003DMG400017420, PGSC0003DMG400017691, PGSC0003DMG400017784, PGSC0003DMG400017913, PGSC0003DMG400018088, PGSC0003DMG400018482, PGSC0003DMG400018569, PGSC0003DMG400019157, PGSC0003DMG400019277, PGSC0003DMG400019287, PGSC0003DMG400019406,
PGSC0003DMG400019513, PGSC0003DMG400019596, PGSC0003DMG400019832, PGSC0003DMG400020103, PGSC0003DMG400020249, PGSC0003DMG400020475, PGSC0003DMG400020508, PGSC0003DMG400020515, PGSC0003DMG400020660, PGSC0003DMG400020817, PGSC0003DMG400021099, PGSC0003DMG400021140, PGSC0003DMG400021175, PGSC0003DMG400021378, PGSC0003DMG400021405, PGSC0003DMG400021421, PGSC0003DMG400021445, PGSC0003DMG400021602, PGSC0003DMG400022120, PGSC0003DMG400022216, PGSC0003DMG400022254, PGSC0003DMG400022301, PGSC0003DMG400022349, PGSC0003DMG400022465, PGSC0003DMG400022634,
PGSC0003DMG400022695, PGSC0003DMG400022698, PGSC0003DMG400022808, PGSC0003DMG400022819, PGSC0003DMG400022834, PGSC0003DMG400022845, PGSC0003DMG400022915, PGSC0003DMG400023291, PGSC0003DMG400023374, PGSC0003DMG400023442, PGSC0003DMG400023842, PGSC0003DMG400024032, PGSC0003DMG400024042, PGSC0003DMG400024353, PGSC0003DMG400024500, PGSC0003DMG400024501, PGSC0003DMG400024574, PGSC0003DMG400024822, PGSC0003DMG400024875, PGSC0003DMG400024943, PGSC0003DMG400024950, PGSC0003DMG400025040, PGSC0003DMG400025076, PGSC0003DMG400025384, PGSC0003DMG400025528,
PGSC0003DMG400026183, PGSC0003DMG400026214, PGSC0003DMG400026279, PGSC0003DMG400026283, PGSC0003DMG400026284, PGSC0003DMG400026532, PGSC0003DMG400027118, PGSC0003DMG400027190, PGSC0003DMG400027317, PGSC0003DMG400027498, PGSC0003DMG400027535, PGSC0003DMG400027682, PGSC0003DMG400027749, PGSC0003DMG400027849, PGSC0003DMG400027902, PGSC0003DMG400028471, PGSC0003DMG400028594, PGSC0003DMG400028608, PGSC0003DMG400028896, PGSC0003DMG400029155, PGSC0003DMG400029333, PGSC0003DMG400029387, PGSC0003DMG400029561, PGSC0003DMG400029571, PGSC0003DMG400029594,
PGSC0003DMG400029701, PGSC0003DMG400029741, PGSC0003DMG400029793, PGSC0003DMG400030168, PGSC0003DMG400030220, PGSC0003DMG400030318, PGSC0003DMG400030506, PGSC0003DMG400030738, PGSC0003DMG400030879, PGSC0003DMG400030914, PGSC0003DMG400031074, PGSC0003DMG400031187, PGSC0003DMG400031309, PGSC0003DMG400031376, PGSC0003DMG400032797, PGSC0003DMG400033055, PGSC0003DMG400034322, PGSC0003DMG400035592, PGSC0003DMG400035743, PGSC0003DMG400036091, PGSC0003DMG400036902, PGSC0003DMG400037011, PGSC0003DMG400037251, PGSC0003DMG400037543, PGSC0003DMG400037554,
PGSC0003DMG400038085, PGSC0003DMG400038374, PGSC0003DMG400038752, PGSC0003DMG400039256, PGSC0003DMG400039323, PGSC0003DMG400039957, PGSC0003DMG400039987, PGSC0003DMG400040194, PGSC0003DMG400040414, PGSC0003DMG400040729, PGSC0003DMG400040783, PGSC0003DMG400041357, PGSC0003DMG400042194, PGSC0003DMG400042881, PGSC0003DMG400043193, PGSC0003DMG400043233, PGSC0003DMG400044308, PGSC0003DMG400044375, PGSC0003DMG400044846, PGSC0003DMG400045004, PGSC0003DMG400045354, PGSC0003DMG400045576, PGSC0003DMG400045828, PGSC0003DMG400045918, PGSC0003DMG400046041,
PGSC0003DMG400046228, PGSC0003DMG400046243, PGSC0003DMG400046613, PGSC0003DMG400046785, PGSC0003DMG400046879, PGSC0003DMG400046925, PGSC0003DMG400046993, PGSC0003DMG400047005, PGSC0003DMG400047186, PGSC0003DMG401002551, PGSC0003DMG401003720, PGSC0003DMG401008010, PGSC0003DMG401009896, PGSC0003DMG401010692, PGSC0003DMG401011138, PGSC0003DMG401012772, PGSC0003DMG401012957, PGSC0003DMG401013075, PGSC0003DMG401013914, PGSC0003DMG401013923, PGSC0003DMG401015202, PGSC0003DMG401016399, PGSC0003DMG401017464, PGSC0003DMG401017555, PGSC0003DMG401020301,
PGSC0003DMG401023705, PGSC0003DMG401023845, PGSC0003DMG401025318, PGSC0003DMG401026419, PGSC0003DMG401027166, PGSC0003DMG402002121, PGSC0003DMG402004569, PGSC0003DMG402009270, PGSC0003DMG402012957, PGSC0003DMG402014864, PGSC0003DMG402018777, PGSC0003DMG402020090, PGSC0003DMG402021491, PGSC0003DMG402023705, PGSC0003DMG402025754, PGSC0003DMG402025869, PGSC0003DMG402028319, PGSC0003DMG402030866, XEGIP4

Targets with a motif in a conserved element (405):
NAD(P)H:QR, orf103, PGSC0003DMG400000196, PGSC0003DMG400000210, PGSC0003DMG400000702, PGSC0003DMG400000708, PGSC0003DMG400000794, PGSC0003DMG400000826, PGSC0003DMG400000939, PGSC0003DMG400000991, PGSC0003DMG400001042, PGSC0003DMG400001084, PGSC0003DMG400001152, PGSC0003DMG400001153, PGSC0003DMG400001215, PGSC0003DMG400001348, PGSC0003DMG400001447, PGSC0003DMG400001508, PGSC0003DMG400001549, PGSC0003DMG400001628, PGSC0003DMG400001998, PGSC0003DMG400002124, PGSC0003DMG400002144, PGSC0003DMG400002234, PGSC0003DMG400002493,
PGSC0003DMG400002536, PGSC0003DMG400002777, PGSC0003DMG400002809, PGSC0003DMG400002984, PGSC0003DMG400003070, PGSC0003DMG400003160, PGSC0003DMG400003294, PGSC0003DMG400003304, PGSC0003DMG400003519, PGSC0003DMG400003715, PGSC0003DMG400003727, PGSC0003DMG400003860, PGSC0003DMG400003874, PGSC0003DMG400003931, PGSC0003DMG400004028, PGSC0003DMG400004078, PGSC0003DMG400004108, PGSC0003DMG400004265, PGSC0003DMG400004503, PGSC0003DMG400004643, PGSC0003DMG400004673, PGSC0003DMG400004704, PGSC0003DMG400004710, PGSC0003DMG400005105, PGSC0003DMG400005213,
PGSC0003DMG400005410, PGSC0003DMG400005489, PGSC0003DMG400005614, PGSC0003DMG400005819, PGSC0003DMG400005846, PGSC0003DMG400005978, PGSC0003DMG400006034, PGSC0003DMG400006291, PGSC0003DMG400006483, PGSC0003DMG400006659, PGSC0003DMG400006662, PGSC0003DMG400006752, PGSC0003DMG400006960, PGSC0003DMG400007362, PGSC0003DMG400007434, PGSC0003DMG400007442, PGSC0003DMG400007711, PGSC0003DMG400007731, PGSC0003DMG400007856, PGSC0003DMG400007990, PGSC0003DMG400007999, PGSC0003DMG400008083, PGSC0003DMG400008203, PGSC0003DMG400008254, PGSC0003DMG400008289,
PGSC0003DMG400008348, PGSC0003DMG400008417, PGSC0003DMG400008441, PGSC0003DMG400008445, PGSC0003DMG400008916, PGSC0003DMG400009108, PGSC0003DMG400009111, PGSC0003DMG400009152, PGSC0003DMG400009196, PGSC0003DMG400009362, PGSC0003DMG400009366, PGSC0003DMG400009375, PGSC0003DMG400009618, PGSC0003DMG400009887, PGSC0003DMG400009898, PGSC0003DMG400009964, PGSC0003DMG400010077, PGSC0003DMG400010379, PGSC0003DMG400010426, PGSC0003DMG400010485, PGSC0003DMG400010715, PGSC0003DMG400010826, PGSC0003DMG400010840, PGSC0003DMG400010997, PGSC0003DMG400011047,
PGSC0003DMG400011154, PGSC0003DMG400011304, PGSC0003DMG400011441, PGSC0003DMG400011473, PGSC0003DMG400011519, PGSC0003DMG400011658, PGSC0003DMG400012257, PGSC0003DMG400012496, PGSC0003DMG400012528, PGSC0003DMG400012557, PGSC0003DMG400012654, PGSC0003DMG400012687, PGSC0003DMG400012829, PGSC0003DMG400012881, PGSC0003DMG400012892, PGSC0003DMG400013040, PGSC0003DMG400013055, PGSC0003DMG400013187, PGSC0003DMG400013300, PGSC0003DMG400013391, PGSC0003DMG400013436, PGSC0003DMG400013440, PGSC0003DMG400013659, PGSC0003DMG400014120, PGSC0003DMG400014125,
PGSC0003DMG400014295, PGSC0003DMG400014325, PGSC0003DMG400014388, PGSC0003DMG400014482, PGSC0003DMG400014690, PGSC0003DMG400014801, PGSC0003DMG400014908, PGSC0003DMG400015186, PGSC0003DMG400015429, PGSC0003DMG400015490, PGSC0003DMG400015524, PGSC0003DMG400015542, PGSC0003DMG400015665, PGSC0003DMG400015673, PGSC0003DMG400015729, PGSC0003DMG400015909, PGSC0003DMG400016101, PGSC0003DMG400016131, PGSC0003DMG400016201, PGSC0003DMG400016242, PGSC0003DMG400016252, PGSC0003DMG400016423, PGSC0003DMG400016579, PGSC0003DMG400016813, PGSC0003DMG400016825,
PGSC0003DMG400016941, PGSC0003DMG400017295, PGSC0003DMG400017344, PGSC0003DMG400017522, PGSC0003DMG400017523, PGSC0003DMG400017608, PGSC0003DMG400017856, PGSC0003DMG400017955, PGSC0003DMG400018097, PGSC0003DMG400018099, PGSC0003DMG400018222, PGSC0003DMG400018564, PGSC0003DMG400018655, PGSC0003DMG400018735, PGSC0003DMG400018933, PGSC0003DMG400018971, PGSC0003DMG400019193, PGSC0003DMG400019214, PGSC0003DMG400019272, PGSC0003DMG400019280, PGSC0003DMG400019297, PGSC0003DMG400019303, PGSC0003DMG400019408, PGSC0003DMG400019508, PGSC0003DMG400019637,
PGSC0003DMG400019651, PGSC0003DMG400019671, PGSC0003DMG400020262, PGSC0003DMG400020630, PGSC0003DMG400020657, PGSC0003DMG400021003, PGSC0003DMG400021178, PGSC0003DMG400021198, PGSC0003DMG400021216, PGSC0003DMG400021217, PGSC0003DMG400021362, PGSC0003DMG400021363, PGSC0003DMG400021400, PGSC0003DMG400021581, PGSC0003DMG400021626, PGSC0003DMG400021741, PGSC0003DMG400021832, PGSC0003DMG400021956, PGSC0003DMG400022097, PGSC0003DMG400022119, PGSC0003DMG400022192, PGSC0003DMG400022210, PGSC0003DMG400022213, PGSC0003DMG400022506, PGSC0003DMG400022785,
PGSC0003DMG400022955, PGSC0003DMG400022992, PGSC0003DMG400023033, PGSC0003DMG400023070, PGSC0003DMG400023411, PGSC0003DMG400023424, PGSC0003DMG400023704, PGSC0003DMG400023742, PGSC0003DMG400023884, PGSC0003DMG400023920, PGSC0003DMG400024172, PGSC0003DMG400024465, PGSC0003DMG400024543, PGSC0003DMG400024566, PGSC0003DMG400024575, PGSC0003DMG400024599, PGSC0003DMG400024600, PGSC0003DMG400024630, PGSC0003DMG400024775, PGSC0003DMG400024901, PGSC0003DMG400025029, PGSC0003DMG400025296, PGSC0003DMG400025515, PGSC0003DMG400025766, PGSC0003DMG400025776,
PGSC0003DMG400025821, PGSC0003DMG400025848, PGSC0003DMG400025900, PGSC0003DMG400026032, PGSC0003DMG400026105, PGSC0003DMG400026119, PGSC0003DMG400026170, PGSC0003DMG400026335, PGSC0003DMG400026516, PGSC0003DMG400026721, PGSC0003DMG400026759, PGSC0003DMG400026911, PGSC0003DMG400027269, PGSC0003DMG400027287, PGSC0003DMG400027348, PGSC0003DMG400027426, PGSC0003DMG400027526, PGSC0003DMG400027635, PGSC0003DMG400027732, PGSC0003DMG400027903, PGSC0003DMG400027944, PGSC0003DMG400027945, PGSC0003DMG400028012, PGSC0003DMG400028194, PGSC0003DMG400028250,
PGSC0003DMG400028273, PGSC0003DMG400028355, PGSC0003DMG400028490, PGSC0003DMG400028514, PGSC0003DMG400028648, PGSC0003DMG400028695, PGSC0003DMG400028912, PGSC0003DMG400028997, PGSC0003DMG400029024, PGSC0003DMG400029074, PGSC0003DMG400029137, PGSC0003DMG400029260, PGSC0003DMG400029275, PGSC0003DMG400029343, PGSC0003DMG400029390, PGSC0003DMG400029411, PGSC0003DMG400029644, PGSC0003DMG400029899, PGSC0003DMG400029938, PGSC0003DMG400029939, PGSC0003DMG400029978, PGSC0003DMG400030169, PGSC0003DMG400030359, PGSC0003DMG400030421, PGSC0003DMG400030465,
PGSC0003DMG400030559, PGSC0003DMG400030564, PGSC0003DMG400030624, PGSC0003DMG400030665, PGSC0003DMG400030708, PGSC0003DMG400030733, PGSC0003DMG400030949, PGSC0003DMG400030954, PGSC0003DMG400030988, PGSC0003DMG400030992, PGSC0003DMG400031154, PGSC0003DMG400031258, PGSC0003DMG400031345, PGSC0003DMG400031371, PGSC0003DMG400031373, PGSC0003DMG400031460, PGSC0003DMG400031748, PGSC0003DMG400031780, PGSC0003DMG400031808, PGSC0003DMG400032257, PGSC0003DMG400032541, PGSC0003DMG400032808, PGSC0003DMG400033041, PGSC0003DMG400033046, PGSC0003DMG400034844,
PGSC0003DMG400035172, PGSC0003DMG400035227, PGSC0003DMG400035240, PGSC0003DMG400035320, PGSC0003DMG400035391, PGSC0003DMG400035826, PGSC0003DMG400035974, PGSC0003DMG400036680, PGSC0003DMG400036991, PGSC0003DMG400037424, PGSC0003DMG400037819, PGSC0003DMG400037923, PGSC0003DMG400037972, PGSC0003DMG400038195, PGSC0003DMG400038556, PGSC0003DMG400039014, PGSC0003DMG400039752, PGSC0003DMG400039861, PGSC0003DMG400040010, PGSC0003DMG400040089, PGSC0003DMG400040262, PGSC0003DMG400040405, PGSC0003DMG400040535, PGSC0003DMG400041171, PGSC0003DMG400041336,
PGSC0003DMG400041435, PGSC0003DMG400041701, PGSC0003DMG400042091, PGSC0003DMG400042121, PGSC0003DMG400042837, PGSC0003DMG400043095, PGSC0003DMG400043537, PGSC0003DMG400043768, PGSC0003DMG400043823, PGSC0003DMG400043876, PGSC0003DMG400044316, PGSC0003DMG400044803, PGSC0003DMG400045005, PGSC0003DMG400045197, PGSC0003DMG400045409, PGSC0003DMG400046247, PGSC0003DMG400046316, PGSC0003DMG400046343, PGSC0003DMG400046413, PGSC0003DMG400046434, PGSC0003DMG400046756, PGSC0003DMG400046804, PGSC0003DMG400046976, PGSC0003DMG401000306, PGSC0003DMG401000722,
PGSC0003DMG401000859, PGSC0003DMG401003606, PGSC0003DMG401003900, PGSC0003DMG401006284, PGSC0003DMG401006689, PGSC0003DMG401008136, PGSC0003DMG401009187, PGSC0003DMG401009562, PGSC0003DMG401009603, PGSC0003DMG401009709, PGSC0003DMG401011679, PGSC0003DMG401011945, PGSC0003DMG401012010, PGSC0003DMG401012996, PGSC0003DMG401014290, PGSC0003DMG401014396, PGSC0003DMG401017657, PGSC0003DMG401019151, PGSC0003DMG401019374, PGSC0003DMG401020106, PGSC0003DMG401020176, PGSC0003DMG401021901, PGSC0003DMG401022150, PGSC0003DMG401022784, PGSC0003DMG401024041,
PGSC0003DMG401026306, PGSC0003DMG401029257, PGSC0003DMG401029354, PGSC0003DMG401029595, PGSC0003DMG401030137, PGSC0003DMG401032203, PGSC0003DMG402000527, PGSC0003DMG402001309, PGSC0003DMG402001384, PGSC0003DMG402002106, PGSC0003DMG402007173, PGSC0003DMG402007274, PGSC0003DMG402007970, PGSC0003DMG402008288, PGSC0003DMG402010073, PGSC0003DMG402011442, PGSC0003DMG402014186, PGSC0003DMG402015259, PGSC0003DMG402016449, PGSC0003DMG402018519, PGSC0003DMG402022117, PGSC0003DMG402022253, PGSC0003DMG402022984, PGSC0003DMG402023121, PGSC0003DMG402028572,
PGSC0003DMG402030517, PGSC0003DMG403011204, PGSC0003DMG403024620, RBCS, STMYB44
